Organism: Daucus carota
Source: MapMan bin assignment (PLAZA 5.0)

Genes assigned to this bin (3):
- DCAR_008614
- DCAR_011219
- DCAR_025199

MapMan bin: Protein homeostasis > ubiquitin-proteasome system > N-degron pathways > Pro/N-degron pathway > GID ubiquitination complex > ubiquitin-conjugating component GID3
Identifier: 19.2.1.3.1.3
Parent bin: Protein homeostasis > ubiquitin-proteasome system > N-degron pathways > Pro/N-degron pathway > GID ubiquitination complex
